Organism: Lactuca sativa
Source: MapMan bin assignment (PLAZA 5.0)

Genes assigned to this bin (4):
Lsat_1_v5_gn_7_82541, Lsat_1_v5_gn_6_72620, Lsat_1_v5_gn_5_139160, Lsat_1_v5_gn_3_58180

MapMan bin: Redox homeostasis > thiol-based redox regulation > peroxiredoxin activities > atypical 2-Cys peroxiredoxin (PrxQ)
Identifier: 10.4.2.2
Parent bin: Redox homeostasis > thiol-based redox regulation > peroxiredoxin activities
